# Vitamin B6 metabolism - Aequorivita sublithincola
KEGG pathway asl00750
Organism: Aequorivita sublithincola (Prokaryotes > Bacteria > Bacteroidota > Aequorivita)
Projected from a reference pathway through KEGG orthologs, so not all of it need apply to this organism.
Class: Metabolism > Metabolism of cofactors and vitamins

Reactions:
2-Oxo-3-hydroxy-4-phosphobutanoate <=> O-Phospho-4-hydroxy-L-threonine. O-Phospho-4-hydroxy-L-threonine + 2-Oxoglutarate <=> 2-Oxo-3-hydroxy-4-phosphobutanoate + L-Glutamate (R05085, EC 2.6.1.52). Catalysed by phosphoserine aminotransferase: Aeqsu_2781.
3-Amino-2-oxopropyl phosphate => Pyridoxine phosphate. 3-Amino-2-oxopropyl phosphate + 1-Deoxy-D-xylulose 5-phosphate <=> Pyridoxine phosphate + Orthophosphate + 2 H2O (R05838, EC 2.6.99.2). Catalysed by pyridoxine 5-phosphate synthase: Aeqsu_0837.
Pyridoxine phosphate => Pyridoxal phosphate. Pyridoxine phosphate + Oxygen <=> Hydrogen peroxide + Pyridoxal phosphate (R00278, EC 1.4.3.5). Catalysed by pyridoxamine 5'-phosphate oxidase: Aeqsu_2385.
Pyridoxine <=> Pyridoxal. Pyridoxine + Oxygen <=> Pyridoxal + Hydrogen peroxide (R01711, EC 1.4.3.5). Catalysed by pyridoxamine 5'-phosphate oxidase: Aeqsu_2385.
Pyridoxamine phosphate => Pyridoxal phosphate. Pyridoxamine phosphate + H2O + Oxygen <=> Pyridoxal phosphate + Ammonia + Hydrogen peroxide (R00277, EC 1.4.3.5). Catalysed by pyridoxamine 5'-phosphate oxidase: Aeqsu_2385.
Pyridoxamine <=> Pyridoxal. Pyridoxamine + H2O + Oxygen <=> Pyridoxal + Ammonia + Hydrogen peroxide (R01710, EC 1.4.3.5). Catalysed by pyridoxamine 5'-phosphate oxidase: Aeqsu_2385.
